Organism: Halomonas urmiana. Proteins placed by automatic annotation (unreviewed entries).

Sub-pathway: N-formimidoyl-L-glutamate from L-histidine
Step 2 of 3: urocanate hydratase (EC 4.2.1.49). Genes: hutU (FEI13_03380, A0A5R8MKP7)
  4-imidazolone-5-propanoate = trans-urocanate + H2O [RHEA:13101]
Step 3 of 3: imidazolonepropionase (EC 3.5.2.7). Genes: hutI (FEI13_03390, A0A5R8MKW2)
  4-imidazolone-5-propanoate + H2O = N-formimidoyl-L-glutamate [RHEA:23660]

Sub-pathway: L-glutamate from N-formimidoyl-L-glutamate (hydrolase route)
Step 1 of 1: formimidoylglutamase (EC 3.5.3.8). Genes: hutG (FEI13_03385, A0A5R8MN66)
  N-formimidoyl-L-glutamate + H2O = formamide + L-glutamate [RHEA:22492]

Pathway: L-histidine degradation into L-glutamate (amino-acid degradation) in Halomonas urmiana.
